reteplase pharmacodynamics pathway
Chlorocebus sabaeus, Rat Genome Database Pathway Ontology annotations

The pathway of reteplase-target interaction and of the biochemical or physiological responses to drug. Reteplase is one of several recombinant tissue plasminogen activators. Reteplase is used to treat heart attack. Genetic variations can cause differences in the response of the organism to the drug.

Identifier: PW:0002258
Parent terms: is a reteplase drug pathway
Evidence codes: ISO sequence orthology

Genes annotated directly: ISO from SMPDB (19):
- COL1A1 (collagen type I alpha 1 chain)
- F10 (coagulation factor X)
- F11 (coagulation factor XI)
- F12 (coagulation factor XII)
- F13A1 (coagulation factor XIII A chain)
- F13B (coagulation factor XIII B chain)
- F3 (coagulation factor III, tissue factor)
- F5 (coagulation factor V)
- F7 (coagulation factor VII)
- F8 (coagulation factor VIII)
- F9 (coagulation factor IX)
- FGA (fibrinogen alpha chain)
- FGB (fibrinogen beta chain)
- FGG (fibrinogen gamma chain)
- GGCX (gamma-glutamyl carboxylase)
- KLKB1 (kallikrein B1)
- PLAT (plasminogen activator, tissue type)
- PLG (plasminogen)
- VKORC1 (vitamin K epoxide reductase complex subunit 1)
